Organism: Sphingomonas xinjiangensis. Proteins placed by automatic annotation (unreviewed entries).

Sub-pathway: 5,6,7,8-tetrahydrofolate from 7,8-dihydrofolate
Step 1 of 1: dihydrofolate reductase (EC 1.5.1.3). Genes: FHT02_002966 (A0A840YHA0)
  (6S)-5,6,7,8-tetrahydrofolate + NADP(+) = 7,8-dihydrofolate + NADPH + H(+) [RHEA:15009]

Not placed at a step:
Other members. Genes: FHT02_002846 (A0A840YNM8)

Pathway: tetrahydrofolate biosynthesis (cofactor biosynthesis) in Sphingomonas xinjiangensis.
